Pathway: Hepatocellular carcinoma - Puma concolor (puma)
KEGG pathway pcoo05225
Organism: Puma concolor (puma) (Eukaryotes > Animals > Mammals > Carnivora)
Genes are placed on KEGG's reference pathway by orthology. The organism may not use every step.
Class: Human Diseases > Cancer: specific types

Hepatocellular carcinoma (HCC) is a major type of primary liver cancer and one of the rare human neoplasms etiologically linked to viral factors. It has been shown that, after HBV/HCV infection and alcohol or aflatoxin B1 exposure, genetic and epigenetic changes occur. The recurrent mutated genes were found to be highly enriched in multiple key driver signaling processes, including telomere maintenance, TP53, cell cycle regulation, the Wnt/beta-catenin pathway (CTNNB1 and AXIN1), the phosphatidylinositol-3 kinase (PI3K)/AKT/mammalian target of rapamycin (mTOR) pathway. Recent studies using whole-exome sequencing have revealed recurrent mutations in new driver genes involved in the chromatin remodelling (ARID1A and ARID2) and the oxidative stress (NFE2L2) pathways.

## Interactions and regulation (reference wiring, genes placed by orthology)
TGFA activates EGFR.
EGFR activates SHC1 group (SHC1, SHC2, SHC3, SHC4) and PIK3CD group (PIK3CD, PIK3CB, PIK3CA, PIK3R1, PIK3R3).
EGFR indirectly activates PLCG1/PLCG2.
SHC1 group activates GRB2.
GRB2 activates SOS2/SOS1.
SOS2/SOS1 activates KRAS/NRAS.
KRAS/NRAS activates ARAF/BRAF/RAF1.
ARAF/BRAF/RAF1 activates MAP2K1/MAP2K2 by phosphorylation.
MAP2K1/MAP2K2 activates MAPK3/MAPK1 by phosphorylation.
PLCG1/PLCG2 activates D-myo-Inositol 1,4,5-trisphosphate and Diacylglycerol.
Diacylglycerol activates PRKCA/PRKCB/PRKCG.
PRKCA/PRKCB/PRKCG activates ELK1.
PIK3CD group activates Phosphatidylinositol-3,4,5-trisphosphate.
Phosphatidylinositol-3,4,5-trisphosphate activates AKT2/AKT3.
AKT2/AKT3 indirectly activates MTOR.
AKT2/AKT3 inhibits BAD.
BAD inhibits BCL2L1.
MTOR activates RPS6KB1.
Calcium cation activates PRKCA/PRKCB/PRKCG.
RB1 has lost its interaction with E2F1/E2F2/E2F3.
IGF1R activates SHC1 group and PIK3CD group.
TERT activates DNA.
PTEN has lost its interaction with Phosphatidylinositol-3,4,5-trisphosphate.
TP53 has lost its interaction with CDKN1A, GADD45A, BAK1, DDB2 and POLK.
112871737 [CDKN2A] has lost its interaction with CDK4/CDK6.
CDK4/CDK6 phosphorylates RB1.
RB1 dissociates from E2F1/E2F2/E2F3.
TGFB1/TGFB2/TGFB3 activates the complex of TGFBR1 + TGFBR2.
The complex of TGFBR1 + TGFBR2 has lost its interaction with SMAD2/SMAD3.
SMAD2/SMAD3 binds SMAD4.
WNT1 group (WNT1, WNT2B, WNT2, WNT3A, WNT4, WNT5A, WNT5B, WNT6, WNT7A, WNT7B, WNT8B, WNT8A, WNT9B, WNT10A, WNT10B, WNT11, WNT16) activates the complex of LRP5/LRP6 + FZD1 group (FZD1, FZD7, FZD3, FZD4, FZD8, FZD5, FZD6, FZD9).
FZD1 group activates DVL3/DVL1.
DVL3/DVL1 binds FRAT1.
DVL3/DVL1 inhibits GSK3B.
Superoxide inhibits KEAP1.
KEAP1 inhibits NFE2L2.
Acrolein inhibits KEAP1.
Hydroperoxyl radical inhibits KEAP1.
4-Hydroxynonenal inhibits KEAP1.
The complex of AXIN1/AXIN2 + APC + GSK3B inhibits the complex of CSNK1A1 + CTNNB1 by phosphorylation.
Hydrogen peroxide inhibits KEAP1.
Nitric oxide inhibits KEAP1.
CTNNB1 activates TCF7 group (TCF7, TCF7L1, TCF7L2, LEF1).
TCF7 group induces expression of MYC.
Hydroxyl radical inhibits KEAP1.
NFE2L2 induces expression of HMOX1, NQO1, GSTO1 group (GSTO1, MGST2, GSTA4, GSTM3, MGST3, MGST1, GSTM4, GSTP1, 112854568 [GST], 112862317 [GST], 112862759 [GST], 112862760 [GST], 112870108 [GST], 112870111 [GST], 112870156 [GST], 112870274 [GST], 112870442 [GST]) and TXNRD3/TXNRD1/TXNRD2.
HGF activates MET.
MET activates GRB2 and GAB1.
GAB1 activates PIK3CD group.
AKT2/AKT3 inhibits BAD by phosphorylation.
The complex of ARID1B/ARID1A + ACTB/ACTG1 + PHF10/DPF1/DPF3 + ACTL6A/ACTL6B + SMARCD2/SMARCD1 + SMARCE1 binds the complex of SMARCB1 + SMARCC1/SMARCC2 + SMARCA4/SMARCA2.
The complex of SMARCB1 + SMARCC1/SMARCC2 + SMARCA4/SMARCA2 binds the complex of ARID2 + PBRM1 + SMARCE1 + BRD7 + ACTB/ACTG1 + ACTL6A/ACTL6B + SMARCD2/SMARCD1 + PHF10/DPF1/DPF3.

## Genes
WNT2B (112848934): protein Wnt-2b [K00182]
WNT2 (112866707): protein Wnt-2 [K00182]
WNT3A (112856886): protein Wnt-3a [K00312]
NQO1 (112857380): NAD(P)H dehydrogenase (quinone) [K00355; EC 1.6.5.2]
WNT4 (112862190): protein Wnt-4 [K00408]
WNT5A (112852688): protein Wnt-5a [K00444]
WNT5B (112867516): protein Wnt-5b [K00444]
WNT6 (112867051): protein Wnt-6 [K00445]
HMOX1 (112863337): heme oxygenase 1 [K00510; EC 1.14.14.18]
WNT7A (112858017): protein Wnt-7a [K00572]
WNT7B (112863403): protein Wnt-7b [K00572]
WNT8B (112854316): protein Wnt-8b [K00714]
WNT8A (112861375): protein Wnt-8a [K00714]
GSTO1 (112854442): glutathione S-transferase omega-1 isoform X1 [K00799; EC 2.5.1.18]
112854568: glutathione S-transferase omega-2 [K00799; EC 2.5.1.18]
MGST2 (112858545): microsomal glutathione S-transferase 2 [K00799; EC 2.5.1.18]
112862317: glutathione S-transferase A4-like [K00799; EC 2.5.1.18]
GSTA4 (112862318): glutathione S-transferase A4 [K00799; EC 2.5.1.18]
112862759: LOW QUALITY PROTEIN: glutathione S-transferase A2-like [K00799; EC 2.5.1.18]
112862760: glutathione S-transferase A2-like [K00799; EC 2.5.1.18]
GSTM3 (112864766): glutathione S-transferase Mu 5-like [K00799; EC 2.5.1.18]
MGST3 (112864814): microsomal glutathione S-transferase 3 [K00799; EC 2.5.1.18]
MGST1 (112867595): microsomal glutathione S-transferase 1 [K00799; EC 2.5.1.18]
GSTM4 (112868743): LOW QUALITY PROTEIN: glutathione S-transferase Mu 4-like [K00799; EC 2.5.1.18]
112870108: glutathione S-transferase theta-1 isoform X1 [K00799; EC 2.5.1.18]
112870111: glutathione S-transferase theta-3-like isoform X1 [K00799; EC 2.5.1.18]
112870156: glutathione S-transferase theta-1-like [K00799; EC 2.5.1.18]
112870274: glutathione S-transferase theta-4-like [K00799; EC 2.5.1.18]
112870442: LOW QUALITY PROTEIN: glutathione S-transferase theta-2B-like [K00799; EC 2.5.1.18]
PIK3CD (112848856): phosphatidylinositol 4,5-bisphosphate 3-kinase catalytic subunit delta isoform [K00922; EC 2.7.1.153]
PIK3CB (112849397): phosphatidylinositol 4,5-bisphosphate 3-kinase catalytic subunit beta isoform [K00922; EC 2.7.1.153]
PIK3CA (112849524): phosphatidylinositol 4,5-bisphosphate 3-kinase catalytic subunit alpha isoform [K00922; EC 2.7.1.153]
WNT9B (112862200): protein Wnt-9b [K01064]
PTEN (112851584): phosphatidylinositol 3,4,5-trisphosphate 3-phosphatase and dual-specificity protein phosphatase PTEN [K01110; EC 3.1.3.16, 3.1.3.48, 3.1.3.67]
PLCG1 (112869500): 1-phosphatidylinositol 4,5-bisphosphate phosphodiesterase gamma-1 [K01116; EC 3.1.4.11]
WNT10A (112867060): protein Wnt-10a [K01357]
WNT10B (112867618): protein Wnt-10b [K01357]
WNT11 (112865757): protein Wnt-11 [K01384]
WNT16 (112867003): protein Wnt-16 [K01558]
APC (112860216): adenomatous polyposis coli protein isoform X1 [K02085]
CDK4 (112863780): cyclin-dependent kinase 4 [K02089; EC 2.7.11.22]
CDK6 (112866704): cyclin-dependent kinase 6 [K02091; EC 2.7.11.22]
CTNNB1 (112850292): catenin beta-1 [K02105]
AXIN1 (112860062): axin-1 isoform X1 [K02157]
BAD (112852108): bcl2-associated agonist of cell death [K02158]
FZD3 (112858405): frizzled-3 [K02329]
DVL3 (112849927): segment polarity protein dishevelled homolog DVL-3 [K02353]
DVL1 (112870883): segment polarity protein dishevelled homolog DVL-1 isoform X1 [K02353]
FZD4 (112865496): frizzled-4 [K02354]
FZD8 (112867630): LOW QUALITY PROTEIN: frizzled-8 [K02375]
FZD5 (112872259): frizzled-5 [K02375]
FZD6 (112859506): frizzled-6 [K02376]
FZD1 (112866748): frizzled-1 [K02432]
FZD7 (112872031): frizzled-7 [K02432]
TCF7 (112861082): transcription factor 7 isoform X1 [K02620]
PIK3R1 (112861619): phosphatidylinositol 3-kinase regulatory subunit alpha isoform X1 [K02649]
PIK3R3 (112868847): phosphoinositide-3-kinase regulatory subunit alpha/beta/delta [K02649]
PRKCA (112864470): LOW QUALITY PROTEIN: protein kinase C alpha type [K02677; EC 2.7.11.13]
FZD9 (112859899): frizzled-9 [K02842]
LRP5 (112851980): low density lipoprotein receptor-related protein 5/6 [K03068]
LRP6 (112867862): low density lipoprotein receptor-related protein 5/6 [K03068]
FRAT1 (112854825): frequently rearranged in advanced T-cell lymphomas 1 [K03069]
GSK3B (112850475): glycogen synthase kinase-3 beta isoform X1 [K03083; EC 2.7.11.26]
SOS2 (112855446): son of sevenless homolog 2 [K03099]
SOS1 (112864130): son of sevenless homolog 1 [K03099]
WNT1 (112867717): proto-oncogene Wnt-1 [K03209]
POLK (112861098): DNA polymerase kappa [K03511; EC 2.7.7.7]
EGFR (112860068): epidermal growth factor receptor [K04361; EC 2.7.10.1]
GRB2 (112864567): growth factor receptor-bound protein 2 isoform X1 [K04364]
BRAF (112866443): serine/threonine-protein kinase B-raf [K04365; EC 2.7.11.1]
RAF1 (112859466): RAF proto-oncogene serine/threonine-protein kinase isoform X1 [K04366; EC 2.7.11.1]
MAP2K1 (112855545): dual specificity mitogen-activated protein kinase kinase 1 [K04368; EC 2.7.12.2]
MAP2K2 (112852828): dual specificity mitogen-activated protein kinase kinase 2 [K04369; EC 2.7.12.2]
MAPK3 (112856394): mitogen-activated protein kinase 3 [K04371; EC 2.7.11.24]
MAPK1 (112870302): mitogen-activated protein kinase 1 [K04371; EC 2.7.11.24]
ELK1 (112870581): ETS domain-containing protein Elk-1 [K04375]
MYC (112859511): myc proto-oncogene protein [K04377]
AXIN2 (112864471): axin-2 [K04385]
TGFBR2 (112850049): TGF-beta receptor type-2 [K04388; EC 2.7.11.30]
GADD45A (112867941): growth arrest and DNA damage-inducible protein GADD45 alpha isoform X1 [K04402]
TP53 (112856999): LOW QUALITY PROTEIN: cellular tumor antigen p53 [K04451]
AKT2 (112851313): RAC-beta serine/threonine-protein kinase [K04456; EC 2.7.11.1]
AKT3 (112863208): RAC-gamma serine/threonine-protein kinase [K04456; EC 2.7.11.1]
TCF7L1 (112869689): transcription factor 7-like 1 [K04490]
TCF7L2 (112854283): transcription factor 7-like 2 [K04491]
LEF1 (112858040): lymphoid enhancer-binding factor 1 [K04492]
SMAD2 (112868176): mothers against decapentaplegic homolog 2 [K04500]
SMAD4 (112868129): mothers against decapentaplegic homolog 4 [K04501]
BCL2L1 (112869207): bcl-2-like protein 1 isoform X1 [K04570]
TGFBR1 (112851426): TGF-beta receptor type-1 [K04674; EC 2.7.11.30]
RPS6KB1 (112852203): ribosomal protein S6 kinase beta-1 isoform X1 [K04688; EC 2.7.11.1]
IGF1R (112855479): insulin-like growth factor 1 receptor [K05087; EC 2.7.10.1]
MET (112866634): hepatocyte growth factor receptor [K05099; EC 2.7.10.1]
HGF (112866583): hepatocyte growth factor isoform X1 [K05460]
NFE2L2 (112868459): nuclear factor erythroid 2-related factor 2 isoform X1 [K05638]
ACTB (112860092): actin, cytoplasmic 1 [K05692]
ACTG1 (112864619): actin, cytoplasmic 2 [K05692]
PLCG2 (112857487): 1-phosphatidylinositol 4,5-bisphosphate phosphodiesterase gamma-2 [K05859; EC 3.1.4.11]
SHC1 (112851716): SHC-transforming protein 1 [K06279]
RB1 (112860822): retinoblastoma-associated protein [K06618]
E2F3 (112853567): LOW QUALITY PROTEIN: transcription factor E2F3 [K06620]
112871737: cyclin-dependent kinase inhibitor 2A-like [K06621]
CDKN1A (112862831): cyclin-dependent kinase inhibitor 1 [K06625]
MTOR (112848905): serine/threonine-protein kinase mTOR [K07203; EC 2.7.11.1]
KRAS (112868012): GTPase KRas isoform X1 [K07827]
NRAS (112848478): GTPase NRas [K07828]
TGFA (112869672): protransforming growth factor alpha [K08774]
ARAF (112870575): serine/threonine-protein kinase A-Raf [K08845; EC 2.7.11.1]
CSNK1A1 (112861042): casein kinase I isoform X1 [K08957; EC 2.7.11.1]
E2F2 (112862285): transcription factor E2F2 [K09389]
GAB1 (112858472): GRB2-associated-binding protein 1 [K09593]
DDB2 (112866046): DNA damage-binding protein 2 isoform X1 [K10140]
KEAP1 (112852265): kelch-like protein 19 [K10456]
TERT (112861718): telomerase reverse transcriptase [K11126; EC 2.7.7.49]
ACTL6A (112850465): actin-like protein 6A [K11340]
SMARCA4 (112852276): transcription activator BRG1 [K11647; EC 5.6.2.-]
SMARCA2 (112868554): probable global transcription activator SNF2L2 [K11647; EC 5.6.2.-]
SMARCB1 (112870520): SWI/SNF-related matrix-associated actin-dependent regulator of chromatin subfamily B member 1 isoform X1 [K11648]
SMARCC1 (112852436): SWI/SNF complex subunit SMARCC1 [K11649]
SMARCC2 (112863757): SWI/SNF complex subunit SMARCC2 [K11649]
SMARCD2 (112864458): SWI/SNF-related matrix-associated actin-dependent regulator of chromatin subfamily D member 2 [K11650]
SMARCD1 (112867511): SWI/SNF-related matrix-associated actin-dependent regulator of chromatin subfamily D member 1 [K11650]
SMARCE1 (112854097): LOW QUALITY PROTEIN: SWI/SNF-related matrix-associated actin-dependent regulator of chromatin subfamily E member 1 [K11651]
ACTL6B (112859922): actin-like protein 6B [K11652]
ARID1B (112862239): AT-rich interactive domain-containing protein 1B [K11653]
ARID1A (112862525): AT-rich interactive domain-containing protein 1A [K11653]
BRD7 (112857307): bromodomain-containing protein 7 [K11723]
PBRM1 (112852475): protein polybromo-1 [K11757]
ARID2 (112867526): AT-rich interactive domain-containing protein 2 [K11765]
TGFB1 (112850697): transforming growth factor beta-1 [K13375]
TGFB2 (112864785): transforming growth factor beta-2 [K13376]
TGFB3 (112855350): transforming growth factor beta-3 [K13377]
BAK1 (112861960): bcl-2 homologous antagonist/killer [K14021]
SHC2 (112852752): SHC-transforming protein 2 [K17447]
SHC3 (112868533): SHC-transforming protein 3 [K17448]
SHC4 (112856265): SHC-transforming protein 4 [K17449]
E2F1 (112869529): transcription factor E2F1 [K17454]
PRKCB (112853117): protein kinase C beta type [K19662; EC 2.7.11.13]
PRKCG (112850908): protein kinase C gamma type [K19663; EC 2.7.11.13]
TXNRD3 (112857470): thioredoxin reductase (NADPH) [K22182; EC 1.8.1.9]
TXNRD1 (112863524): thioredoxin reductase (NADPH) [K22182; EC 1.8.1.9]
TXNRD2 (112870390): thioredoxin reductase (NADPH) [K22182; EC 1.8.1.9]
PHF10 (112849274): BRG1-associated factor 45A [K22197]
DPF1 (112850982): zinc finger protein neuro-d4 isoform X1 [K22198]
DPF3 (112854959): zinc finger protein DPF3 [K22198]
SMAD3 (112855310): mothers against decapentaplegic homolog 3 isoform X1 [K23605]
GSTP1 (112860551): LOW QUALITY PROTEIN: glutathione S-transferase P [K23790; EC 2.5.1.18]
